Non-homologous end-joining - Luteibacter anthropi
KEGG pathway lanh03450
Organism: Luteibacter anthropi (Prokaryotes > Bacteria > other Gammaproteobacteria > Luteibacter)
The steps and any description are KEGG's general ones. This genome's genes are matched to them by orthology.
Class: Genetic Information Processing > Replication and repair

Genes
- KR767_18995: Ku protein [K10979]
- ligD (KR767_18990): DNA ligase D [K01971; EC 6.5.1.1]
